One subsystem of EMBL GEMs Alloactinosynnema album CPCC 201030, a genome-scale metabolic model of Alloactinosynnema album CPCC 201030: 4 reactions and 3 genes.
The model file names no subsystems; reactions are grouped by the subsystem or pathway that their identifiers have in BiGG, VMH, KEGG or MetaCyc, so a group may be only a fragment of its pathway.

1. Amidase, EC 3.5.1.4
   H2O + Acetamide → Acetate + Ammonium  (cytosol)
   Genes: WP_091372839.1

2. Choline dehydrogenase, EC 1.1.1.1
   Choline + NAD+ → Betaine aldehyde + H+ + NADH  (cytosol)
   Genes: WP_091376330.1

3. D amino acid oxidase, EC 1.4.3.3
   D-Alanine + H2O + O2 → Hydrogen peroxide + Ammonium + Pyruvate  (cytosol)
   Genes: WP_091370069.1

4. NH4OH dissociation
   H+ + Ammonium hydroxide ⇌ H2O + Ammonium  (cytosol)

Subsystem: Other Amino Acid Metabolism